A KEGG organism pathway
Organism: Cellulomonas fengjieae (Prokaryotes > Bacteria > Actinomycetota > Cellulomonas)
Genes are placed on KEGG's reference pathway by orthology. The organism may not use every step.

[Reaction sequence 1 (genes listed for only part of it)]
1) L-Leucine <=> 4-Methyl-2-oxopentanoate. L-Leucine + 2-Oxoglutarate <=> 4-Methyl-2-oxopentanoate + L-Glutamate (R01090, EC 2.6.1.42). Catalysed by branched-chain amino acid aminotransferase: KG102_04515, KG102_09635.
2) 4-Methyl-2-oxopentanoate + Enzyme N6-(lipoyl)lysine => [Dihydrolipoyllysine-residue (2-methylpropanoyl)transferase] S-(3-methylbutanoyl)dihydrolipoyllysine. 4-Methyl-2-oxopentanoate + Thiamin diphosphate <=> 3-Methyl-1-hydroxybutyl-ThPP + CO2 (R07601, EC 1.2.4.4). Catalysed by 2-oxoisovalerate dehydrogenase E1 component subunit alpha: pdhA (KG102_05135), pdhA (KG102_17290); 2-oxoisovalerate dehydrogenase E1 component subunit beta: KG102_05140, KG102_17285. Then: 3-Methyl-1-hydroxybutyl-ThPP + Enzyme N6-(lipoyl)lysine <=> [Dihydrolipoyllysine-residue (2-methylpropanoyl)transferase] S-(3-methylbutanoyl)dihydrolipoyllysine + Thiamin diphosphate (R07602, EC 1.2.4.4). Catalysed by 2-oxoisovalerate dehydrogenase E1 component subunit alpha: pdhA; 2-oxoisovalerate dehydrogenase E1 component subunit beta: KG102_05140, KG102_17285.
3) [Dihydrolipoyllysine-residue (2-methylpropanoyl)transferase] S-(3-methylbutanoyl)dihydrolipoyllysine => 3-Methylbutanoyl-CoA + Enzyme N6-(dihydrolipoyl)lysine. 3-Methylbutanoyl-CoA + Enzyme N6-(dihydrolipoyl)lysine <=> CoA + [Dihydrolipoyllysine-residue (2-methylpropanoyl)transferase] S-(3-methylbutanoyl)dihydrolipoyllysine (R04097, EC 2.3.1.168). Catalysed by 2-oxoisovalerate dehydrogenase E2 component (dihydrolipoyl transacylase): KG102_05145, KG102_17280.
4) Enzyme N6-(dihydrolipoyl)lysine => Enzyme N6-(lipoyl)lysine. Enzyme N6-(dihydrolipoyl)lysine + NAD+ <=> Enzyme N6-(lipoyl)lysine + NADH + H+ (R07618, EC 1.8.1.4). Catalysed by dihydrolipoyl dehydrogenase: lpdA (KG102_10470).
5) From the product of step 3: 3-Methylbutanoyl-CoA => 3-Methylcrotonyl-CoA. 3-Methylbutanoyl-CoA + FAD <=> 3-Methylcrotonyl-CoA + FADH2 (R04095, EC 1.3.8.7). Catalysed by acyl-CoA dehydrogenase: KG102_12975.
6) 3-Methylcrotonyl-CoA => 3-Methylglutaconyl-CoA. ATP + 3-Methylcrotonyl-CoA + HCO3- <=> ADP + Orthophosphate + 3-Methylglutaconyl-CoA (R04138, EC 6.4.1.4). Catalysed by 3-methylcrotonyl-CoA carboxylase alpha subunit: KG102_05180; 3-methylcrotonyl-CoA carboxylase beta subunit: KG102_05175.
7) 3-Methylglutaconyl-CoA <=> (S)-3-Hydroxy-3-methylglutaryl-CoA. Reaction R02085. No gene is listed for this step.
8) (S)-3-Hydroxy-3-methylglutaryl-CoA => Acetoacetate. Reaction R01360. No gene is listed for this step.

[Further reactions]
* Propanoyl-CoA => (S)-Methylmalonyl-CoA. ATP + Propanoyl-CoA + HCO3- <=> ADP + Orthophosphate + (S)-Methylmalonyl-CoA (R01859, EC 6.4.1.3). Catalysed by acetyl-CoA/propionyl-CoA/long-chain acyl-CoA carboxylase, biotin carboxylase, biotin carboxyl carrier protein: KG102_03775; propionyl-CoA/long-chain acyl-CoA carboxylase carboxyl transferase subunit: KG102_03810.
* 3-Methyl-2-oxobutanoic acid + Thiamin diphosphate => 2-Methyl-1-hydroxypropyl-ThPP. 3-Methyl-2-oxobutanoic acid + Thiamin diphosphate <=> 2-Methyl-1-hydroxypropyl-ThPP + CO2 (R07599, EC 1.2.4.4). Catalysed by 2-oxoisovalerate dehydrogenase E1 component subunit alpha: pdhA; 2-oxoisovalerate dehydrogenase E1 component subunit beta: KG102_05140, KG102_17285.
* 2-Methyl-1-hydroxypropyl-ThPP + Enzyme N6-(lipoyl)lysine <=> [Dihydrolipoyllysine-residue (2-methylpropanoyl)transferase] S-(2-methylpropanoyl)dihydrolipoyllysine + Thiamin diphosphate (R07600, EC 1.2.4.4). Catalysed by 2-oxoisovalerate dehydrogenase E1 component subunit alpha: pdhA; 2-oxoisovalerate dehydrogenase E1 component subunit beta: KG102_05140, KG102_17285.
* (S)-3-Methyl-2-oxopentanoic acid + Thiamin diphosphate => 2-Methyl-1-hydroxybutyl-ThPP. (S)-3-Methyl-2-oxopentanoic acid + Thiamin diphosphate <=> 2-Methyl-1-hydroxybutyl-ThPP + CO2 (R07603, EC 1.2.4.4). Catalysed by 2-oxoisovalerate dehydrogenase E1 component subunit alpha: pdhA; 2-oxoisovalerate dehydrogenase E1 component subunit beta: KG102_05140, KG102_17285.
* Enzyme N6-(lipoyl)lysine + 2-Methyl-1-hydroxybutyl-ThPP => [Dihydrolipoyllysine-residue (2-methylpropanoyl)transferase] S-(2-methylbutanoyl)dihydrolipoyllysine + Thiamin diphosphate. 2-Methyl-1-hydroxybutyl-ThPP + Enzyme N6-(lipoyl)lysine <=> [Dihydrolipoyllysine-residue (2-methylpropanoyl)transferase] S-(2-methylbutanoyl)dihydrolipoyllysine + Thiamin diphosphate (R07604, EC 1.2.4.4). Catalysed by 2-oxoisovalerate dehydrogenase E1 component subunit alpha: pdhA; 2-oxoisovalerate dehydrogenase E1 component subunit beta: KG102_05140, KG102_17285.
* [Dihydrolipoyllysine-residue (2-methylpropanoyl)transferase] S-(2-methylbutanoyl)dihydrolipoyllysine => (S)-2-Methylbutanoyl-CoA + Enzyme N6-(dihydrolipoyl)lysine. (S)-2-Methylbutanoyl-CoA + Enzyme N6-(dihydrolipoyl)lysine <=> CoA + [Dihydrolipoyllysine-residue (2-methylpropanoyl)transferase] S-(2-methylbutanoyl)dihydrolipoyllysine (R03174, EC 2.3.1.168). Catalysed by 2-oxoisovalerate dehydrogenase E2 component (dihydrolipoyl transacylase): KG102_05145, KG102_17280.
* (S)-2-Methylbutanoyl-CoA => 2-Methylbut-2-enoyl-CoA. (S)-2-Methylbutanoyl-CoA + Acceptor <=> 2-Methylbut-2-enoyl-CoA + Reduced acceptor (R03172, EC 1.3.8.5, 1.3.8.7). Catalysed by acyl-CoA dehydrogenase: KG102_12975; short-chain 2-methylacyl-CoA dehydrogenase: KG102_05185.
* 2-Methylacetoacetyl-CoA => Propanoyl-CoA + Acetyl-CoA. Propanoyl-CoA + Acetyl-CoA <=> CoA + 2-Methylacetoacetyl-CoA (R00927, EC 2.3.1.16). Catalysed by acetyl-CoA acyltransferase: KG102_10020.
* Acetyl-CoA <=> Acetoacetyl-CoA. 2 Acetyl-CoA <=> CoA + Acetoacetyl-CoA (R00238, EC 2.3.1.16, 2.3.1.9). Catalysed by acetyl-CoA C-acetyltransferase: KG102_05120, KG102_12995, KG102_14780; acetyl-CoA acyltransferase: KG102_10020.
* [Dihydrolipoyllysine-residue (2-methylpropanoyl)transferase] S-(2-methylpropanoyl)dihydrolipoyllysine => 2-Methylpropanoyl-CoA + Enzyme N6-(dihydrolipoyl)lysine. 2-Methylpropanoyl-CoA + Enzyme N6-(dihydrolipoyl)lysine <=> CoA + [Dihydrolipoyllysine-residue (2-methylpropanoyl)transferase] S-(2-methylpropanoyl)dihydrolipoyllysine (R02662, EC 2.3.1.168). Catalysed by 2-oxoisovalerate dehydrogenase E2 component (dihydrolipoyl transacylase): KG102_05145, KG102_17280.
* 2-Methylpropanoyl-CoA => 2-Methylprop-2-enoyl-CoA. 2-Methylpropanoyl-CoA + Acceptor <=> 2-Methylprop-2-enoyl-CoA + Reduced acceptor (R02661, EC 1.3.8.5, 1.3.8.7). Catalysed by acyl-CoA dehydrogenase: KG102_12975; short-chain 2-methylacyl-CoA dehydrogenase: KG102_05185.
* (S)-Methylmalonate semialdehyde => Methylmalonate. (S)-Methylmalonate semialdehyde + NAD+ + H2O <=> Methylmalonate + NADH + H+ (R03869, EC 1.2.1.3). Catalysed by aldehyde dehydrogenase (NAD+): KG102_03725.
* Acetoacetate <=> Acetoacetyl-CoA. Succinyl-CoA + Acetoacetate <=> Succinate + Acetoacetyl-CoA (R00410, EC 2.8.3.5). Catalysed by 3-oxoacid CoA-transferase subunit A: KG102_05130; 3-oxoacid CoA-transferase subunit B: KG102_05125.
* L-Valine <=> 3-Methyl-2-oxobutanoic acid. L-Valine + 2-Oxoglutarate <=> 3-Methyl-2-oxobutanoic acid + L-Glutamate (R01214, EC 2.6.1.42). Catalysed by branched-chain amino acid aminotransferase: KG102_04515, KG102_09635.
* 2-Methyl-3-oxopropanoate => Propanoyl-CoA. 2-Methyl-3-oxopropanoate + CoA + NAD+ <=> Propanoyl-CoA + CO2 + NADH + H+ (R00922, EC 1.2.1.27). Catalysed by malonate-semialdehyde dehydrogenase (acetylating) / methylmalonate-semialdehyde dehydrogenase: KG102_00290.
* L-Isoleucine <=> (S)-3-Methyl-2-oxopentanoic acid. L-Isoleucine + 2-Oxoglutarate <=> (S)-3-Methyl-2-oxopentanoic acid + L-Glutamate (R02199, EC 2.6.1.42). Catalysed by branched-chain amino acid aminotransferase: KG102_04515, KG102_09635.
* L-3-Aminoisobutanoate <=> (S)-Methylmalonate semialdehyde. L-3-Aminoisobutanoate + 2-Oxoglutarate <=> (S)-Methylmalonate semialdehyde + L-Glutamate (R04188, EC 2.6.1.22). Catalysed by 4-aminobutyrate aminotransferase / (S)-3-amino-2-methylpropionate transaminase / 5-aminovalerate transaminase: gabT (KG102_06600).

Name of this pathway: Valine, leucine and isoleucine degradation - Cellulomonas fengjieae
KEGG pathway cfen00280
Class: Metabolism > Amino acid metabolism
